Organism: Martelella mediterranea DSM 17316. Proteins placed by automatic annotation (unreviewed entries).

Member: acyl phosphate:glycerol-3-phosphate acyltransferase (EC 2.3.1.275). Genes: plsY (Mame_04043, A0A1U9Z6K3)
  an acyl phosphate + sn-glycerol 3-phosphate = a 1-acyl-sn-glycero-3-phosphate + phosphate [RHEA:34075]
Member: phosphate acyltransferase (EC 2.3.1.274). Genes: plsX (Mame_02002, A0A1U9Z159)
  a fatty acyl-[ACP] + phosphate = an acyl phosphate + holo-[ACP] [RHEA:42292]

Pathway: phospholipid metabolism (lipid metabolism) in Martelella mediterranea DSM 17316.
